Protein biosynthesis > mRNA quality control > NMD Nonsense-Mediated Decay
Physcomitrium patens, MapMan bin assignment (PLAZA 5.0)

Identifier: 17.3.2
Parent bin: Protein biosynthesis > mRNA quality control
Child terms with annotated genes: Protein biosynthesis > mRNA quality control > NMD Nonsense-Mediated Decay > eRF1-eRF3 aberrant mRNA detection complex (5); Protein biosynthesis > mRNA quality control > NMD Nonsense-Mediated Decay > SMG1C protein kinase complex (4); Protein biosynthesis > mRNA quality control > NMD Nonsense-Mediated Decay > effector protein (UPF1) (2); Protein biosynthesis > mRNA quality control > NMD Nonsense-Mediated Decay > co-effector protein (UPF2) (1); Protein biosynthesis > mRNA quality control > NMD Nonsense-Mediated Decay > co-effector protein (UPF3) (3); Protein biosynthesis > mRNA quality control > NMD Nonsense-Mediated Decay > effector protein (SMG7) (2)

Protein biosynthesis > mRNA quality control > NMD Nonsense-Mediated Decay > eRF1-eRF3 aberrant mRNA detection complex (5):
- LOC112278147 (eukaryotic peptide chain release factor subunit 1-3)
- LOC112278346 (uncharacterized LOC112278346)
- LOC112286798 (eukaryotic peptide chain release factor subunit 1-3)
- LOC112286839 (eukaryotic peptide chain release factor subunit 1-3)
- LOC112294456 (eukaryotic peptide chain release factor subunit 1-3)

Protein biosynthesis > mRNA quality control > NMD Nonsense-Mediated Decay > SMG1C protein kinase complex (4):
LOC112287799, LOC112292021, LOC112296052, Pp3c7_26050

Protein biosynthesis > mRNA quality control > NMD Nonsense-Mediated Decay > effector protein (UPF1) (2):
LOC112273254, LOC112275803

Protein biosynthesis > mRNA quality control > NMD Nonsense-Mediated Decay > co-effector protein (UPF2) (1):
LOC112288757

Protein biosynthesis > mRNA quality control > NMD Nonsense-Mediated Decay > co-effector protein (UPF3) (3):
LOC112281420, LOC112289613, Pp3c5_6330

Protein biosynthesis > mRNA quality control > NMD Nonsense-Mediated Decay > effector protein (SMG7) (2):
- LOC112288341 (nonsense-mediated mRNA decay factor SMG7)
- LOC112284926 (uncharacterized LOC112284926)
